A KEGG organism pathway
Organism: Peribacillus asahii (Prokaryotes > Bacteria > Bacilli > Peribacillus)
Derived from the reference map by orthology, which does not show that the pathway is active here.

Genes
  BAOM_4756: hypothetical protein [K16710]
  wecA (BAOM_4709): UDP-phosphate N-acetylglucosaminyl 1-phosphate transferase [K02851; EC 2.7.8.33, 2.7.8.35]
  cysE (BAOM_0114): serine acetyltransferase [K00640; EC 2.3.1.30]

This pathway is Exopolysaccharide biosynthesis - Peribacillus asahii.
KEGG pathway pasa00543
Class: Metabolism > Glycan biosynthesis and metabolism
